Nitrogen metabolism - Malaciobacter mytili
KEGG pathway amyt00910
Organism: Malaciobacter mytili (Prokaryotes > Bacteria > Campylobacterota > Malaciobacter)
Derived from the reference map by orthology, which does not show that the pathway is active here.
Class: Metabolism > Energy metabolism

## Denitrification, nitrate => nitrogen (module M00529, complete in this genome)
1. Nitrate <=> Nitrite. Nitrite + Acceptor + H2O <=> Nitrate + Reduced acceptor (R00798, EC 1.7.99.-). Catalysed by nitrate reductase (cytochrome): napA (AMYT_0448); nitrate reductase (cytochrome), electron transfer subunit: napB (AMYT_0445).
Alternative to step 1: Nitrate => Nitrite. 2 Ferrocytochrome + Nitrate <=> 2 Ferricytochrome + Nitrite + H2O (R03071, EC 1.9.6.1). Catalysed by nitrate reductase (cytochrome): napA.
2. Nitrite => Nitric oxide. Nitric oxide + H2O + Ferricytochrome c <=> Nitrite + Ferrocytochrome c + H+ (R00783, EC 1.7.2.1). Catalysed by nitrite reductase (NO-forming) / hydroxylamine reductase: AMYT_0460. Alternatively: Nitric oxide + H2O + Oxidized azurin <=> Nitrite + Reduced azurin + H+ (R00785, EC 1.7.2.1). Catalysed by nitrite reductase (NO-forming) / hydroxylamine reductase: AMYT_0460.
3. Nitric oxide => Nitrous oxide. 2 Nitric oxide + 2 Ferrocytochrome c + 2 H+ <=> Nitrous oxide + 2 Ferricytochrome c + H2O (R00294, EC 1.7.2.5). Catalysed by nitric oxide reductase subunit C: AMYT_0462; nitric oxide reductase subunit B: AMYT_0461.
4. Nitrous oxide => Nitrogen. Nitrogen + 2 Ferricytochrome c + H2O <=> Nitrous oxide + 2 Ferrocytochrome c + 2 H+ (R02804, EC 1.7.2.4). Catalysed by nitrous-oxide reductase: nosZ (AMYT_2154).

## Further reactions
Nitrite => Ammonia. Ammonia + 2 H2O + 6 Ferricytochrome c <=> Nitrite + 6 Ferrocytochrome c + 6 H+ (R05712, EC 1.7.2.2). Catalysed by nitrite reductase (cytochrome c-552): nrfA (AMYT_0438); cytochrome c nitrite reductase small subunit: nrfH (AMYT_0439).
Ammonia => L-Glutamine. ATP + L-Glutamate + Ammonia <=> ADP + Orthophosphate + L-Glutamine (R00253, EC 6.3.1.2). Catalysed by glutamine synthetase: glnA (AMYT_2307).
L-Glutamate <=> Ammonia. L-Glutamate + NAD+ + H2O <=> 2-Oxoglutarate + Ammonia + NADH + H+ (R00243, EC 1.4.1.2). Catalysed by glutamate dehydrogenase: gdh2 (AMYT_1045).
L-Glutamate <=> Ammonia. L-Glutamate + NADP+ + H2O <=> 2-Oxoglutarate + Ammonia + NADPH + H+ (R00248, EC 1.4.1.13, 1.4.1.4). Catalysed by glutamate dehydrogenase (NADP+): gdhA (AMYT_2413); glutamate synthase (NADPH) large chain: gltB (AMYT_1977); glutamate synthase (NADPH) small chain: AMYT_0029, gltD (AMYT_1976).
L-Glutamine => L-Glutamate. 2 L-Glutamate + NADP+ <=> L-Glutamine + 2-Oxoglutarate + NADPH + H+ (R00114, EC 1.4.1.13). Catalysed by glutamate synthase (NADPH) large chain: gltB; glutamate synthase (NADPH) small chain: AMYT_0029, gltD.
CO2 => HCO3-. HCO3- + H+ <=> CO2 + H2O (R10092, EC 4.2.1.1). Catalysed by carbonic anhydrase: canB1 (AMYT_1165), canB2 (AMYT_2429); carbonic anhydrase: cah (AMYT_1170); carbonic anhydrase: AMYT_1407.
Hydroxylamine => Ammonia. Ammonia + NAD+ + H2O <=> Hydroxylamine + NADH + H+ (R00143, EC 1.7.99.1). Catalysed by nitrite reductase (NO-forming) / hydroxylamine reductase: AMYT_0460.
2-Nitropropane => Nitrite. Ethylnitronate + Oxygen + Reduced FMN <=> Acetaldehyde + Nitrite + FMN + H2O (R00025, EC 1.13.12.16). Catalysed by nitronate monooxygenase: npd (AMYT_0843).

## Modules complete in this genome
Denitrification, nitrate => nitrogen (M00529)
Dissimilatory nitrate reduction, nitrate => ammonia (M00530)
